Eucgr.H01971 targets (part 4 of 5)
Eucalyptus grandis, PlantRegMap

Method: promoter scan with the factor's binding motif, no further support

Genes with the motif in their promoter, continued:
Eucgr.H00548, Eucgr.H00549, Eucgr.H00558, Eucgr.H00559, Eucgr.H00560, Eucgr.H00565, Eucgr.H00571, Eucgr.H00573, Eucgr.H00575, Eucgr.H00576, Eucgr.H00577, Eucgr.H00578, Eucgr.H00586, Eucgr.H00588, Eucgr.H00592, Eucgr.H00599, Eucgr.H00600, Eucgr.H00602, Eucgr.H00605, Eucgr.H00608, Eucgr.H00614, Eucgr.H00615, Eucgr.H00616, Eucgr.H00621, Eucgr.H00624,
Eucgr.H00627, Eucgr.H00628, Eucgr.H00639, Eucgr.H00647, Eucgr.H00649, Eucgr.H00651, Eucgr.H00660, Eucgr.H00670, Eucgr.H00671, Eucgr.H00677, Eucgr.H00679, Eucgr.H00681, Eucgr.H00691, Eucgr.H00711, Eucgr.H00713, Eucgr.H00716, Eucgr.H00725, Eucgr.H00729, Eucgr.H00730, Eucgr.H00737, Eucgr.H00738, Eucgr.H00739, Eucgr.H00745, Eucgr.H00748, Eucgr.H00755,
Eucgr.H00756, Eucgr.H00758, Eucgr.H00762, Eucgr.H00764, Eucgr.H00765, Eucgr.H00777, Eucgr.H00778, Eucgr.H00780, Eucgr.H00781, Eucgr.H00790, Eucgr.H00791, Eucgr.H00792, Eucgr.H00794, Eucgr.H00795, Eucgr.H00798, Eucgr.H00801, Eucgr.H00803, Eucgr.H00804, Eucgr.H00808, Eucgr.H00814, Eucgr.H00815, Eucgr.H00819, Eucgr.H00827, Eucgr.H00830, Eucgr.H00832,
Eucgr.H00833, Eucgr.H00840, Eucgr.H00853, Eucgr.H00858, Eucgr.H00862, Eucgr.H00869, Eucgr.H00877, Eucgr.H00886, Eucgr.H00889, Eucgr.H00893, Eucgr.H00896, Eucgr.H00897, Eucgr.H00913, Eucgr.H00914, Eucgr.H00919, Eucgr.H00924, Eucgr.H00932, Eucgr.H00935, Eucgr.H00936, Eucgr.H00937, Eucgr.H00939, Eucgr.H00944, Eucgr.H00950, Eucgr.H00955, Eucgr.H00959,
Eucgr.H00968, Eucgr.H00969, Eucgr.H00971, Eucgr.H00975, Eucgr.H00978, Eucgr.H00979, Eucgr.H00982, Eucgr.H00985, Eucgr.H00986, Eucgr.H00987, Eucgr.H00990, Eucgr.H00997, Eucgr.H00998, Eucgr.H00999, Eucgr.H01000, Eucgr.H01001, Eucgr.H01008, Eucgr.H01011, Eucgr.H01015, Eucgr.H01017, Eucgr.H01022, Eucgr.H01027, Eucgr.H01029, Eucgr.H01033, Eucgr.H01035,
Eucgr.H01041, Eucgr.H01048, Eucgr.H01050, Eucgr.H01055, Eucgr.H01057, Eucgr.H01068, Eucgr.H01070, Eucgr.H01071, Eucgr.H01072, Eucgr.H01076, Eucgr.H01077, Eucgr.H01079, Eucgr.H01084, Eucgr.H01087, Eucgr.H01091, Eucgr.H01092, Eucgr.H01093, Eucgr.H01097, Eucgr.H01102, Eucgr.H01103, Eucgr.H01104, Eucgr.H01110, Eucgr.H01113, Eucgr.H01115, Eucgr.H01119,
Eucgr.H01125, Eucgr.H01128, Eucgr.H01147, Eucgr.H01151, Eucgr.H01152, Eucgr.H01158, Eucgr.H01160, Eucgr.H01161, Eucgr.H01165, Eucgr.H01166, Eucgr.H01173, Eucgr.H01174, Eucgr.H01179, Eucgr.H01185, Eucgr.H01190, Eucgr.H01198, Eucgr.H01202, Eucgr.H01203, Eucgr.H01204, Eucgr.H01212, Eucgr.H01216, Eucgr.H01217, Eucgr.H01221, Eucgr.H01229, Eucgr.H01237,
Eucgr.H01245, Eucgr.H01247, Eucgr.H01250, Eucgr.H01252, Eucgr.H01254, Eucgr.H01270, Eucgr.H01271, Eucgr.H01274, Eucgr.H01278, Eucgr.H01283, Eucgr.H01288, Eucgr.H01292, Eucgr.H01295, Eucgr.H01299, Eucgr.H01304, Eucgr.H01314, Eucgr.H01317, Eucgr.H01318, Eucgr.H01332, Eucgr.H01333, Eucgr.H01338, Eucgr.H01345, Eucgr.H01347, Eucgr.H01358, Eucgr.H01359,
Eucgr.H01384, Eucgr.H01388, Eucgr.H01393, Eucgr.H01405, Eucgr.H01408, Eucgr.H01410, Eucgr.H01414, Eucgr.H01415, Eucgr.H01418, Eucgr.H01430, Eucgr.H01433, Eucgr.H01435, Eucgr.H01440, Eucgr.H01455, Eucgr.H01463, Eucgr.H01466, Eucgr.H01467, Eucgr.H01473, Eucgr.H01475, Eucgr.H01477, Eucgr.H01479, Eucgr.H01487, Eucgr.H01488, Eucgr.H01491, Eucgr.H01492,
Eucgr.H01494, Eucgr.H01502, Eucgr.H01506, Eucgr.H01514, Eucgr.H01516, Eucgr.H01520, Eucgr.H01524, Eucgr.H01525, Eucgr.H01526, Eucgr.H01529, Eucgr.H01544, Eucgr.H01569, Eucgr.H01586, Eucgr.H01597, Eucgr.H01603, Eucgr.H01604, Eucgr.H01613, Eucgr.H01620, Eucgr.H01627, Eucgr.H01631, Eucgr.H01641, Eucgr.H01643, Eucgr.H01651, Eucgr.H01657, Eucgr.H01661,
Eucgr.H01662, Eucgr.H01675, Eucgr.H01676, Eucgr.H01682, Eucgr.H01687, Eucgr.H01689, Eucgr.H01691, Eucgr.H01692, Eucgr.H01693, Eucgr.H01695, Eucgr.H01702, Eucgr.H01705, Eucgr.H01707, Eucgr.H01710, Eucgr.H01711, Eucgr.H01718, Eucgr.H01723, Eucgr.H01726, Eucgr.H01728, Eucgr.H01730, Eucgr.H01732, Eucgr.H01736, Eucgr.H01742, Eucgr.H01747, Eucgr.H01748,
Eucgr.H01749, Eucgr.H01765, Eucgr.H01772, Eucgr.H01779, Eucgr.H01784, Eucgr.H01785, Eucgr.H01794, Eucgr.H01796, Eucgr.H01801, Eucgr.H01803, Eucgr.H01806, Eucgr.H01809, Eucgr.H01829, Eucgr.H01849, Eucgr.H01861, Eucgr.H01862, Eucgr.H01867, Eucgr.H01869, Eucgr.H01875, Eucgr.H01879, Eucgr.H01881, Eucgr.H01882, Eucgr.H01894, Eucgr.H01898, Eucgr.H01911,
Eucgr.H01916, Eucgr.H01921, Eucgr.H01924, Eucgr.H01926, Eucgr.H01927, Eucgr.H01928, Eucgr.H01939, Eucgr.H01943, Eucgr.H01948, Eucgr.H01952, Eucgr.H01953, Eucgr.H01971, Eucgr.H01972, Eucgr.H01980, Eucgr.H01981, Eucgr.H01988, Eucgr.H01997, Eucgr.H01998, Eucgr.H02008, Eucgr.H02009, Eucgr.H02019, Eucgr.H02023, Eucgr.H02026, Eucgr.H02032, Eucgr.H02048,
Eucgr.H02049, Eucgr.H02058, Eucgr.H02061, Eucgr.H02071, Eucgr.H02072, Eucgr.H02074, Eucgr.H02075, Eucgr.H02081, Eucgr.H02089, Eucgr.H02092, Eucgr.H02093, Eucgr.H02094, Eucgr.H02095, Eucgr.H02096, Eucgr.H02102, Eucgr.H02105, Eucgr.H02123, Eucgr.H02126, Eucgr.H02135, Eucgr.H02156, Eucgr.H02163, Eucgr.H02164, Eucgr.H02169, Eucgr.H02213, Eucgr.H02221,
Eucgr.H02222, Eucgr.H02223, Eucgr.H02224, Eucgr.H02226, Eucgr.H02228, Eucgr.H02234, Eucgr.H02237, Eucgr.H02240, Eucgr.H02248, Eucgr.H02251, Eucgr.H02260, Eucgr.H02262, Eucgr.H02268, Eucgr.H02281, Eucgr.H02282, Eucgr.H02283, Eucgr.H02288, Eucgr.H02289, Eucgr.H02292, Eucgr.H02296, Eucgr.H02303, Eucgr.H02308, Eucgr.H02312, Eucgr.H02318, Eucgr.H02332,
Eucgr.H02335, Eucgr.H02338, Eucgr.H02342, Eucgr.H02343, Eucgr.H02348, Eucgr.H02351, Eucgr.H02353, Eucgr.H02358, Eucgr.H02359, Eucgr.H02370, Eucgr.H02376, Eucgr.H02383, Eucgr.H02385, Eucgr.H02386, Eucgr.H02387, Eucgr.H02392, Eucgr.H02394, Eucgr.H02396, Eucgr.H02401, Eucgr.H02403, Eucgr.H02407, Eucgr.H02408, Eucgr.H02414, Eucgr.H02434, Eucgr.H02462,
Eucgr.H02467, Eucgr.H02468, Eucgr.H02470, Eucgr.H02471, Eucgr.H02474, Eucgr.H02475, Eucgr.H02481, Eucgr.H02482, Eucgr.H02484, Eucgr.H02487, Eucgr.H02489, Eucgr.H02493, Eucgr.H02499, Eucgr.H02501, Eucgr.H02502, Eucgr.H02503, Eucgr.H02504, Eucgr.H02505, Eucgr.H02508, Eucgr.H02512, Eucgr.H02516, Eucgr.H02519, Eucgr.H02522, Eucgr.H02527, Eucgr.H02531,
Eucgr.H02535, Eucgr.H02543, Eucgr.H02544, Eucgr.H02547, Eucgr.H02548, Eucgr.H02549, Eucgr.H02550, Eucgr.H02555, Eucgr.H02557, Eucgr.H02561, Eucgr.H02587, Eucgr.H02589, Eucgr.H02590, Eucgr.H02593, Eucgr.H02594, Eucgr.H02601, Eucgr.H02605, Eucgr.H02613, Eucgr.H02616, Eucgr.H02624, Eucgr.H02627, Eucgr.H02628, Eucgr.H02629, Eucgr.H02630, Eucgr.H02634,
Eucgr.H02640, Eucgr.H02643, Eucgr.H02644, Eucgr.H02645, Eucgr.H02649, Eucgr.H02651, Eucgr.H02657, Eucgr.H02658, Eucgr.H02660, Eucgr.H02661, Eucgr.H02666, Eucgr.H02669, Eucgr.H02671, Eucgr.H02676, Eucgr.H02679, Eucgr.H02680, Eucgr.H02681, Eucgr.H02682, Eucgr.H02684, Eucgr.H02688, Eucgr.H02689, Eucgr.H02692, Eucgr.H02695, Eucgr.H02701, Eucgr.H02708,
Eucgr.H02714, Eucgr.H02718, Eucgr.H02720, Eucgr.H02725, Eucgr.H02748, Eucgr.H02752, Eucgr.H02757, Eucgr.H02758, Eucgr.H02767, Eucgr.H02780, Eucgr.H02787, Eucgr.H02795, Eucgr.H02804, Eucgr.H02817, Eucgr.H02827, Eucgr.H02830, Eucgr.H02834, Eucgr.H02837, Eucgr.H02840, Eucgr.H02842, Eucgr.H02845, Eucgr.H02846, Eucgr.H02852, Eucgr.H02856, Eucgr.H02860,
Eucgr.H02866, Eucgr.H02867, Eucgr.H02870, Eucgr.H02871, Eucgr.H02874, Eucgr.H02876, Eucgr.H02883, Eucgr.H02886, Eucgr.H02889, Eucgr.H02896, Eucgr.H02904, Eucgr.H02906, Eucgr.H02908, Eucgr.H02910, Eucgr.H02911, Eucgr.H02913, Eucgr.H02914, Eucgr.H02916, Eucgr.H02917, Eucgr.H02930, Eucgr.H02931, Eucgr.H02934, Eucgr.H02952, Eucgr.H02969, Eucgr.H02972,
Eucgr.H02990, Eucgr.H02992, Eucgr.H02994, Eucgr.H03016, Eucgr.H03018, Eucgr.H03019, Eucgr.H03020, Eucgr.H03026, Eucgr.H03034, Eucgr.H03037, Eucgr.H03039, Eucgr.H03043, Eucgr.H03047, Eucgr.H03048, Eucgr.H03052, Eucgr.H03058, Eucgr.H03060, Eucgr.H03085, Eucgr.H03088, Eucgr.H03095, Eucgr.H03112, Eucgr.H03114, Eucgr.H03115, Eucgr.H03129, Eucgr.H03132,
Eucgr.H03134, Eucgr.H03138, Eucgr.H03139, Eucgr.H03145, Eucgr.H03150, Eucgr.H03153, Eucgr.H03163, Eucgr.H03165, Eucgr.H03171, Eucgr.H03181, Eucgr.H03183, Eucgr.H03186, Eucgr.H03194, Eucgr.H03210, Eucgr.H03211, Eucgr.H03217, Eucgr.H03234, Eucgr.H03252, Eucgr.H03254, Eucgr.H03269, Eucgr.H03274, Eucgr.H03278, Eucgr.H03279, Eucgr.H03281, Eucgr.H03282,
Eucgr.H03285, Eucgr.H03286, Eucgr.H03287, Eucgr.H03288, Eucgr.H03289, Eucgr.H03293, Eucgr.H03298, Eucgr.H03301, Eucgr.H03302, Eucgr.H03305, Eucgr.H03310, Eucgr.H03311, Eucgr.H03313, Eucgr.H03314, Eucgr.H03315, Eucgr.H03322, Eucgr.H03323, Eucgr.H03324, Eucgr.H03325, Eucgr.H03327, Eucgr.H03332, Eucgr.H03333, Eucgr.H03334, Eucgr.H03336, Eucgr.H03340,
Eucgr.H03345, Eucgr.H03347, Eucgr.H03350, Eucgr.H03353, Eucgr.H03360, Eucgr.H03362, Eucgr.H03363, Eucgr.H03364, Eucgr.H03368, Eucgr.H03380, Eucgr.H03381, Eucgr.H03384, Eucgr.H03386, Eucgr.H03388, Eucgr.H03397, Eucgr.H03401, Eucgr.H03410, Eucgr.H03412, Eucgr.H03413, Eucgr.H03414, Eucgr.H03419, Eucgr.H03424, Eucgr.H03426, Eucgr.H03430, Eucgr.H03437,
Eucgr.H03438, Eucgr.H03450, Eucgr.H03452, Eucgr.H03457, Eucgr.H03458, Eucgr.H03459, Eucgr.H03464, Eucgr.H03475, Eucgr.H03479, Eucgr.H03480, Eucgr.H03481, Eucgr.H03483, Eucgr.H03486, Eucgr.H03487, Eucgr.H03513, Eucgr.H03515, Eucgr.H03519, Eucgr.H03542, Eucgr.H03553, Eucgr.H03560, Eucgr.H03564, Eucgr.H03572, Eucgr.H03574, Eucgr.H03575, Eucgr.H03578,
Eucgr.H03579, Eucgr.H03584, Eucgr.H03585, Eucgr.H03604, Eucgr.H03608, Eucgr.H03636, Eucgr.H03639, Eucgr.H03651, Eucgr.H03656, Eucgr.H03658, Eucgr.H03662, Eucgr.H03665, Eucgr.H03690, Eucgr.H03693, Eucgr.H03694, Eucgr.H03706, Eucgr.H03707, Eucgr.H03724, Eucgr.H03729, Eucgr.H03746, Eucgr.H03761, Eucgr.H03769, Eucgr.H03770, Eucgr.H03784, Eucgr.H03792,
Eucgr.H03801, Eucgr.H03812, Eucgr.H03819, Eucgr.H03829, Eucgr.H03839, Eucgr.H03842, Eucgr.H03843, Eucgr.H03844, Eucgr.H03855, Eucgr.H03856, Eucgr.H03857, Eucgr.H03862, Eucgr.H03866, Eucgr.H03867, Eucgr.H03871, Eucgr.H03882, Eucgr.H03883, Eucgr.H03884, Eucgr.H03889, Eucgr.H03901, Eucgr.H03904, Eucgr.H03907, Eucgr.H03914, Eucgr.H03917, Eucgr.H03918,
Eucgr.H03919, Eucgr.H03924, Eucgr.H03926, Eucgr.H03927, Eucgr.H03928, Eucgr.H03930, Eucgr.H03931, Eucgr.H03935, Eucgr.H03942, Eucgr.H03950, Eucgr.H03953, Eucgr.H03954, Eucgr.H03956, Eucgr.H03959, Eucgr.H03963, Eucgr.H03970, Eucgr.H03978, Eucgr.H03983, Eucgr.H03984, Eucgr.H03986, Eucgr.H03988, Eucgr.H03991, Eucgr.H03992, Eucgr.H03997, Eucgr.H04012,
Eucgr.H04013, Eucgr.H04016, Eucgr.H04017, Eucgr.H04018, Eucgr.H04029, Eucgr.H04033, Eucgr.H04034, Eucgr.H04035, Eucgr.H04037, Eucgr.H04041, Eucgr.H04042, Eucgr.H04045, Eucgr.H04047, Eucgr.H04055, Eucgr.H04065, Eucgr.H04072, Eucgr.H04073, Eucgr.H04074, Eucgr.H04076, Eucgr.H04079, Eucgr.H04082, Eucgr.H04085, Eucgr.H04087, Eucgr.H04088, Eucgr.H04092,
Eucgr.H04096, Eucgr.H04100, Eucgr.H04102, Eucgr.H04107, Eucgr.H04110, Eucgr.H04112, Eucgr.H04113, Eucgr.H04114, Eucgr.H04117, Eucgr.H04119, Eucgr.H04120, Eucgr.H04121, Eucgr.H04137, Eucgr.H04140, Eucgr.H04141, Eucgr.H04145, Eucgr.H04153, Eucgr.H04154, Eucgr.H04164, Eucgr.H04170, Eucgr.H04173, Eucgr.H04175, Eucgr.H04178, Eucgr.H04180, Eucgr.H04184,
Eucgr.H04185, Eucgr.H04186, Eucgr.H04187, Eucgr.H04191, Eucgr.H04207, Eucgr.H04212, Eucgr.H04213, Eucgr.H04215, Eucgr.H04216, Eucgr.H04218, Eucgr.H04219, Eucgr.H04227, Eucgr.H04240, Eucgr.H04242, Eucgr.H04244, Eucgr.H04248, Eucgr.H04251, Eucgr.H04253, Eucgr.H04257, Eucgr.H04259, Eucgr.H04261, Eucgr.H04286, Eucgr.H04288, Eucgr.H04289, Eucgr.H04290,
Eucgr.H04296, Eucgr.H04303, Eucgr.H04304, Eucgr.H04312, Eucgr.H04316, Eucgr.H04319, Eucgr.H04321, Eucgr.H04335, Eucgr.H04337, Eucgr.H04338, Eucgr.H04340, Eucgr.H04362, Eucgr.H04364, Eucgr.H04366, Eucgr.H04368, Eucgr.H04380, Eucgr.H04391, Eucgr.H04394, Eucgr.H04407, Eucgr.H04408, Eucgr.H04409, Eucgr.H04415, Eucgr.H04416, Eucgr.H04417, Eucgr.H04425,
Eucgr.H04426, Eucgr.H04429, Eucgr.H04430, Eucgr.H04435, Eucgr.H04441, Eucgr.H04442, Eucgr.H04444, Eucgr.H04445, Eucgr.H04447, Eucgr.H04448, Eucgr.H04451, Eucgr.H04452, Eucgr.H04463, Eucgr.H04469, Eucgr.H04472, Eucgr.H04474, Eucgr.H04475, Eucgr.H04482, Eucgr.H04483, Eucgr.H04495, Eucgr.H04496, Eucgr.H04499, Eucgr.H04501, Eucgr.H04504, Eucgr.H04505,
Eucgr.H04507, Eucgr.H04508, Eucgr.H04510, Eucgr.H04536, Eucgr.H04547, Eucgr.H04554, Eucgr.H04589, Eucgr.H04592, Eucgr.H04600, Eucgr.H04604, Eucgr.H04607, Eucgr.H04618, Eucgr.H04621, Eucgr.H04622, Eucgr.H04623, Eucgr.H04624, Eucgr.H04628, Eucgr.H04629, Eucgr.H04631, Eucgr.H04633, Eucgr.H04639, Eucgr.H04645, Eucgr.H04646, Eucgr.H04648, Eucgr.H04650,
Eucgr.H04652, Eucgr.H04655, Eucgr.H04656, Eucgr.H04664, Eucgr.H04665, Eucgr.H04674, Eucgr.H04675, Eucgr.H04676, Eucgr.H04677, Eucgr.H04685, Eucgr.H04687, Eucgr.H04692, Eucgr.H04696, Eucgr.H04700, Eucgr.H04702, Eucgr.H04711, Eucgr.H04712, Eucgr.H04717, Eucgr.H04720, Eucgr.H04722, Eucgr.H04725, Eucgr.H04728, Eucgr.H04734, Eucgr.H04753, Eucgr.H04754,
Eucgr.H04760, Eucgr.H04762, Eucgr.H04764, Eucgr.H04769, Eucgr.H04776, Eucgr.H04777, Eucgr.H04782, Eucgr.H04783, Eucgr.H04784, Eucgr.H04785, Eucgr.H04807, Eucgr.H04814, Eucgr.H04815, Eucgr.H04821, Eucgr.H04824, Eucgr.H04825, Eucgr.H04829, Eucgr.H04836, Eucgr.H04838, Eucgr.H04844, Eucgr.H04850, Eucgr.H04851, Eucgr.H04866, Eucgr.H04871, Eucgr.H04880,
Eucgr.H04886, Eucgr.H04887, Eucgr.H04891, Eucgr.H04903, Eucgr.H04907, Eucgr.H04923, Eucgr.H04936, Eucgr.H04940, Eucgr.H04942, Eucgr.H04946, Eucgr.H04955, Eucgr.H04956, Eucgr.H04962, Eucgr.H04963, Eucgr.H04964, Eucgr.H04965, Eucgr.H04969, Eucgr.H04971, Eucgr.H04977, Eucgr.H04978, Eucgr.H05000, Eucgr.H05004, Eucgr.H05005, Eucgr.H05009, Eucgr.H05012,
Eucgr.H05015, Eucgr.H05018, Eucgr.H05030, Eucgr.H05037, Eucgr.H05044, Eucgr.H05053, Eucgr.H05054, Eucgr.H05056, Eucgr.H05061, Eucgr.H05062, Eucgr.H05066, Eucgr.H05068, Eucgr.H05073, Eucgr.H05076, Eucgr.H05081, Eucgr.H05084, Eucgr.H05086, Eucgr.H05088, Eucgr.H05096, Eucgr.H05097, Eucgr.H05103, Eucgr.H05104, Eucgr.H05108, Eucgr.H05109, Eucgr.H05113,
Eucgr.H05117, Eucgr.H05121, Eucgr.H05125, Eucgr.H05140, Eucgr.H05143, Eucgr.H05144, Eucgr.H05147, Eucgr.H05148, Eucgr.H05149, Eucgr.I00010, Eucgr.I00014, Eucgr.I00018, Eucgr.I00019, Eucgr.I00021, Eucgr.I00033, Eucgr.I00039, Eucgr.I00040, Eucgr.I00046, Eucgr.I00050, Eucgr.I00052, Eucgr.I00060, Eucgr.I00061, Eucgr.I00066, Eucgr.I00068, Eucgr.I00076,
Eucgr.I00078, Eucgr.I00079, Eucgr.I00087, Eucgr.I00092, Eucgr.I00106, Eucgr.I00116, Eucgr.I00122, Eucgr.I00126, Eucgr.I00130, Eucgr.I00142, Eucgr.I00143, Eucgr.I00146, Eucgr.I00170, Eucgr.I00172, Eucgr.I00173, Eucgr.I00179, Eucgr.I00181, Eucgr.I00183, Eucgr.I00185, Eucgr.I00186, Eucgr.I00188, Eucgr.I00193, Eucgr.I00196, Eucgr.I00199, Eucgr.I00201,
Eucgr.I00203, Eucgr.I00204, Eucgr.I00205, Eucgr.I00211, Eucgr.I00215, Eucgr.I00216, Eucgr.I00217, Eucgr.I00219, Eucgr.I00220, Eucgr.I00223, Eucgr.I00224, Eucgr.I00226, Eucgr.I00233, Eucgr.I00234, Eucgr.I00237, Eucgr.I00238, Eucgr.I00240, Eucgr.I00241, Eucgr.I00242, Eucgr.I00245, Eucgr.I00246, Eucgr.I00247, Eucgr.I00254, Eucgr.I00261, Eucgr.I00273,
Eucgr.I00276, Eucgr.I00277, Eucgr.I00279, Eucgr.I00286, Eucgr.I00287, Eucgr.I00288, Eucgr.I00289, Eucgr.I00291, Eucgr.I00294, Eucgr.I00295, Eucgr.I00299, Eucgr.I00303, Eucgr.I00304, Eucgr.I00305, Eucgr.I00313, Eucgr.I00318, Eucgr.I00319, Eucgr.I00320, Eucgr.I00321, Eucgr.I00322, Eucgr.I00324, Eucgr.I00327, Eucgr.I00328, Eucgr.I00329, Eucgr.I00332,
Eucgr.I00337, Eucgr.I00339, Eucgr.I00343, Eucgr.I00345, Eucgr.I00346, Eucgr.I00356, Eucgr.I00357, Eucgr.I00370, Eucgr.I00371, Eucgr.I00373, Eucgr.I00374, Eucgr.I00375, Eucgr.I00378, Eucgr.I00380, Eucgr.I00388, Eucgr.I00403, Eucgr.I00410, Eucgr.I00421, Eucgr.I00423, Eucgr.I00424, Eucgr.I00426, Eucgr.I00434, Eucgr.I00435, Eucgr.I00436, Eucgr.I00437,
Eucgr.I00440, Eucgr.I00441, Eucgr.I00444, Eucgr.I00445, Eucgr.I00447, Eucgr.I00470, Eucgr.I00472, Eucgr.I00474, Eucgr.I00476, Eucgr.I00477, Eucgr.I00479, Eucgr.I00481, Eucgr.I00485, Eucgr.I00492, Eucgr.I00493, Eucgr.I00501, Eucgr.I00503, Eucgr.I00505, Eucgr.I00507, Eucgr.I00512, Eucgr.I00515, Eucgr.I00520, Eucgr.I00531, Eucgr.I00534, Eucgr.I00536,
Eucgr.I00540, Eucgr.I00541, Eucgr.I00543, Eucgr.I00547, Eucgr.I00548, Eucgr.I00549, Eucgr.I00553, Eucgr.I00556, Eucgr.I00557, Eucgr.I00559, Eucgr.I00561, Eucgr.I00566, Eucgr.I00579, Eucgr.I00580, Eucgr.I00584, Eucgr.I00598, Eucgr.I00604, Eucgr.I00605, Eucgr.I00609, Eucgr.I00614, Eucgr.I00615, Eucgr.I00623, Eucgr.I00627, Eucgr.I00633, Eucgr.I00640,
Eucgr.I00644, Eucgr.I00649, Eucgr.I00650, Eucgr.I00654, Eucgr.I00660, Eucgr.I00663, Eucgr.I00666, Eucgr.I00671, Eucgr.I00687, Eucgr.I00688, Eucgr.I00689, Eucgr.I00692, Eucgr.I00698, Eucgr.I00701, Eucgr.I00706, Eucgr.I00707, Eucgr.I00710, Eucgr.I00711, Eucgr.I00713, Eucgr.I00714, Eucgr.I00721, Eucgr.I00722, Eucgr.I00725, Eucgr.I00726, Eucgr.I00728,
Eucgr.I00729, Eucgr.I00736, Eucgr.I00738, Eucgr.I00739, Eucgr.I00742, Eucgr.I00746, Eucgr.I00747, Eucgr.I00760, Eucgr.I00766, Eucgr.I00770, Eucgr.I00772, Eucgr.I00782, Eucgr.I00783, Eucgr.I00789, Eucgr.I00803, Eucgr.I00805, Eucgr.I00807, Eucgr.I00817, Eucgr.I00819, Eucgr.I00844, Eucgr.I00845, Eucgr.I00854, Eucgr.I00856, Eucgr.I00863, Eucgr.I00876,
Eucgr.I00879, Eucgr.I00880, Eucgr.I00882, Eucgr.I00892, Eucgr.I00893, Eucgr.I00907, Eucgr.I00913, Eucgr.I00919, Eucgr.I00921, Eucgr.I00922, Eucgr.I00923, Eucgr.I00924, Eucgr.I00925, Eucgr.I00933, Eucgr.I00941, Eucgr.I00946, Eucgr.I00953, Eucgr.I00958, Eucgr.I00967, Eucgr.I00971, Eucgr.I00974, Eucgr.I00976, Eucgr.I00977, Eucgr.I00988, Eucgr.I00989,
Eucgr.I00997, Eucgr.I01000, Eucgr.I01006, Eucgr.I01007, Eucgr.I01011, Eucgr.I01018, Eucgr.I01025, Eucgr.I01030, Eucgr.I01055, Eucgr.I01058, Eucgr.I01063, Eucgr.I01066, Eucgr.I01075, Eucgr.I01078, Eucgr.I01081, Eucgr.I01082, Eucgr.I01086, Eucgr.I01087, Eucgr.I01090, Eucgr.I01092, Eucgr.I01098, Eucgr.I01101, Eucgr.I01103, Eucgr.I01113, Eucgr.I01114,
Eucgr.I01115, Eucgr.I01129, Eucgr.I01131, Eucgr.I01132, Eucgr.I01137, Eucgr.I01145, Eucgr.I01148, Eucgr.I01149, Eucgr.I01153, Eucgr.I01161, Eucgr.I01167, Eucgr.I01168, Eucgr.I01170, Eucgr.I01175, Eucgr.I01178, Eucgr.I01180, Eucgr.I01181, Eucgr.I01182, Eucgr.I01185, Eucgr.I01189, Eucgr.I01191, Eucgr.I01193, Eucgr.I01204, Eucgr.I01220, Eucgr.I01221,
Eucgr.I01232, Eucgr.I01235, Eucgr.I01238, Eucgr.I01239, Eucgr.I01241, Eucgr.I01250, Eucgr.I01251, Eucgr.I01255, Eucgr.I01259, Eucgr.I01266, Eucgr.I01267, Eucgr.I01271, Eucgr.I01272, Eucgr.I01278, Eucgr.I01279, Eucgr.I01283, Eucgr.I01287, Eucgr.I01289, Eucgr.I01294, Eucgr.I01295, Eucgr.I01308, Eucgr.I01311, Eucgr.I01312, Eucgr.I01313, Eucgr.I01316,
Eucgr.I01321, Eucgr.I01323, Eucgr.I01329, Eucgr.I01332, Eucgr.I01333, Eucgr.I01335, Eucgr.I01337, Eucgr.I01358, Eucgr.I01361, Eucgr.I01364, Eucgr.I01370, Eucgr.I01372, Eucgr.I01374, Eucgr.I01376, Eucgr.I01383, Eucgr.I01386, Eucgr.I01388, Eucgr.I01395, Eucgr.I01398, Eucgr.I01401, Eucgr.I01402, Eucgr.I01405, Eucgr.I01407, Eucgr.I01409, Eucgr.I01410,
Eucgr.I01411, Eucgr.I01415, Eucgr.I01417, Eucgr.I01419, Eucgr.I01421, Eucgr.I01422, Eucgr.I01426, Eucgr.I01427, Eucgr.I01429, Eucgr.I01430, Eucgr.I01431, Eucgr.I01442, Eucgr.I01452, Eucgr.I01453, Eucgr.I01455, Eucgr.I01458, Eucgr.I01462, Eucgr.I01463, Eucgr.I01468, Eucgr.I01470, Eucgr.I01480, Eucgr.I01494, Eucgr.I01507, Eucgr.I01508, Eucgr.I01510,
Eucgr.I01514, Eucgr.I01516, Eucgr.I01517, Eucgr.I01519, Eucgr.I01521, Eucgr.I01525, Eucgr.I01526, Eucgr.I01527, Eucgr.I01531, Eucgr.I01532, Eucgr.I01537, Eucgr.I01538, Eucgr.I01541, Eucgr.I01542, Eucgr.I01545, Eucgr.I01548, Eucgr.I01562, Eucgr.I01565, Eucgr.I01566, Eucgr.I01569, Eucgr.I01573, Eucgr.I01582, Eucgr.I01591, Eucgr.I01596, Eucgr.I01612,
Eucgr.I01618, Eucgr.I01620, Eucgr.I01623, Eucgr.I01624, Eucgr.I01630, Eucgr.I01631, Eucgr.I01633, Eucgr.I01638, Eucgr.I01645, Eucgr.I01647, Eucgr.I01650, Eucgr.I01651, Eucgr.I01654, Eucgr.I01655, Eucgr.I01656, Eucgr.I01660, Eucgr.I01663, Eucgr.I01667, Eucgr.I01668, Eucgr.I01672, Eucgr.I01685, Eucgr.I01691, Eucgr.I01693, Eucgr.I01696, Eucgr.I01697,
Eucgr.I01698, Eucgr.I01700, Eucgr.I01702, Eucgr.I01703, Eucgr.I01704, Eucgr.I01706, Eucgr.I01707, Eucgr.I01709, Eucgr.I01713, Eucgr.I01716, Eucgr.I01717, Eucgr.I01720, Eucgr.I01727, Eucgr.I01728, Eucgr.I01729, Eucgr.I01733, Eucgr.I01734, Eucgr.I01737, Eucgr.I01738, Eucgr.I01745, Eucgr.I01748, Eucgr.I01750, Eucgr.I01754, Eucgr.I01760, Eucgr.I01764,
Eucgr.I01779, Eucgr.I01780, Eucgr.I01783, Eucgr.I01784, Eucgr.I01787, Eucgr.I01791, Eucgr.I01793, Eucgr.I01814, Eucgr.I01817, Eucgr.I01825, Eucgr.I01830, Eucgr.I01834, Eucgr.I01835, Eucgr.I01837, Eucgr.I01838, Eucgr.I01839, Eucgr.I01840, Eucgr.I01845, Eucgr.I01854, Eucgr.I01856, Eucgr.I01860, Eucgr.I01861, Eucgr.I01864, Eucgr.I01868, Eucgr.I01870,
Eucgr.I01877, Eucgr.I01884, Eucgr.I01886, Eucgr.I01897, Eucgr.I01904, Eucgr.I01914, Eucgr.I01923, Eucgr.I01926, Eucgr.I01928, Eucgr.I01938, Eucgr.I01940, Eucgr.I01941, Eucgr.I01947, Eucgr.I01955, Eucgr.I01956, Eucgr.I01959, Eucgr.I01961, Eucgr.I01963, Eucgr.I01972, Eucgr.I01975, Eucgr.I01980, Eucgr.I01982, Eucgr.I01991, Eucgr.I01993, Eucgr.I02003,
Eucgr.I02009, Eucgr.I02010, Eucgr.I02011, Eucgr.I02016, Eucgr.I02023, Eucgr.I02037, Eucgr.I02038, Eucgr.I02039, Eucgr.I02041, Eucgr.I02048, Eucgr.I02057, Eucgr.I02059, Eucgr.I02064, Eucgr.I02066, Eucgr.I02070, Eucgr.I02074, Eucgr.I02079, Eucgr.I02089, Eucgr.I02092, Eucgr.I02093, Eucgr.I02094, Eucgr.I02096, Eucgr.I02103, Eucgr.I02107, Eucgr.I02108,
Eucgr.I02113, Eucgr.I02115, Eucgr.I02120, Eucgr.I02123, Eucgr.I02124, Eucgr.I02125, Eucgr.I02126, Eucgr.I02133, Eucgr.I02135, Eucgr.I02137, Eucgr.I02146, Eucgr.I02150, Eucgr.I02158, Eucgr.I02162, Eucgr.I02176, Eucgr.I02192, Eucgr.I02194, Eucgr.I02201, Eucgr.I02204, Eucgr.I02208, Eucgr.I02211, Eucgr.I02216, Eucgr.I02219, Eucgr.I02220, Eucgr.I02222,
Eucgr.I02223, Eucgr.I02224, Eucgr.I02229, Eucgr.I02232, Eucgr.I02242, Eucgr.I02246, Eucgr.I02251, Eucgr.I02256, Eucgr.I02269, Eucgr.I02271, Eucgr.I02273, Eucgr.I02274, Eucgr.I02275, Eucgr.I02283, Eucgr.I02284, Eucgr.I02286, Eucgr.I02287, Eucgr.I02289, Eucgr.I02290, Eucgr.I02295, Eucgr.I02304, Eucgr.I02310, Eucgr.I02312, Eucgr.I02314, Eucgr.I02315,
Eucgr.I02317, Eucgr.I02322, Eucgr.I02328, Eucgr.I02329, Eucgr.I02336, Eucgr.I02338, Eucgr.I02340, Eucgr.I02343, Eucgr.I02347, Eucgr.I02350, Eucgr.I02354, Eucgr.I02357, Eucgr.I02358, Eucgr.I02362, Eucgr.I02365, Eucgr.I02367, Eucgr.I02368, Eucgr.I02369, Eucgr.I02370, Eucgr.I02371, Eucgr.I02372, Eucgr.I02378, Eucgr.I02382, Eucgr.I02384, Eucgr.I02397,
Eucgr.I02401, Eucgr.I02402, Eucgr.I02407, Eucgr.I02410, Eucgr.I02411, Eucgr.I02414, Eucgr.I02416, Eucgr.I02422, Eucgr.I02432, Eucgr.I02437, Eucgr.I02447, Eucgr.I02448, Eucgr.I02451, Eucgr.I02452, Eucgr.I02458, Eucgr.I02459, Eucgr.I02471, Eucgr.I02475, Eucgr.I02482, Eucgr.I02483, Eucgr.I02486, Eucgr.I02488, Eucgr.I02489, Eucgr.I02490, Eucgr.I02495,
Eucgr.I02496, Eucgr.I02498, Eucgr.I02501, Eucgr.I02508, Eucgr.I02515, Eucgr.I02519, Eucgr.I02521, Eucgr.I02524, Eucgr.I02526, Eucgr.I02529, Eucgr.I02534, Eucgr.I02537, Eucgr.I02541, Eucgr.I02553, Eucgr.I02566, Eucgr.I02567, Eucgr.I02577, Eucgr.I02580, Eucgr.I02583, Eucgr.I02584, Eucgr.I02591, Eucgr.I02593, Eucgr.I02594, Eucgr.I02599, Eucgr.I02600,
Eucgr.I02606, Eucgr.I02611, Eucgr.I02616, Eucgr.I02619, Eucgr.I02620, Eucgr.I02627, Eucgr.I02628, Eucgr.I02631, Eucgr.I02635, Eucgr.I02641, Eucgr.I02654, Eucgr.I02656, Eucgr.I02657, Eucgr.I02660, Eucgr.I02662, Eucgr.I02664, Eucgr.I02666, Eucgr.I02667, Eucgr.I02675, Eucgr.I02676, Eucgr.I02679, Eucgr.I02682, Eucgr.I02686, Eucgr.I02689, Eucgr.I02690,
Eucgr.I02693, Eucgr.I02694, Eucgr.I02695, Eucgr.I02696, Eucgr.I02697, Eucgr.I02703, Eucgr.I02706, Eucgr.I02708, Eucgr.I02709, Eucgr.I02711, Eucgr.I02715, Eucgr.I02716, Eucgr.I02729, Eucgr.I02732, Eucgr.I02737, Eucgr.I02738, Eucgr.I02741, Eucgr.I02744, Eucgr.I02752, Eucgr.I02758, Eucgr.I02765, Eucgr.I02768, Eucgr.I02775, Eucgr.I02779, Eucgr.I02783,
Eucgr.I02784, Eucgr.I02785, Eucgr.I02786, Eucgr.I02787, Eucgr.I02788, Eucgr.I02790, Eucgr.I02791, Eucgr.I02798, Eucgr.I02803, Eucgr.I02804, Eucgr.I02806, Eucgr.I02807, Eucgr.J00008, Eucgr.J00012, Eucgr.J00014, Eucgr.J00020, Eucgr.J00023, Eucgr.J00024, Eucgr.J00031, Eucgr.J00034, Eucgr.J00040, Eucgr.J00043, Eucgr.J00045, Eucgr.J00052, Eucgr.J00053,
Eucgr.J00056, Eucgr.J00058, Eucgr.J00061, Eucgr.J00067, Eucgr.J00070, Eucgr.J00074, Eucgr.J00077, Eucgr.J00079, Eucgr.J00082, Eucgr.J00085, Eucgr.J00094, Eucgr.J00096, Eucgr.J00106, Eucgr.J00108, Eucgr.J00111, Eucgr.J00116, Eucgr.J00117, Eucgr.J00118, Eucgr.J00120, Eucgr.J00121, Eucgr.J00127, Eucgr.J00135, Eucgr.J00145, Eucgr.J00147, Eucgr.J00153,
Eucgr.J00158, Eucgr.J00159, Eucgr.J00160, Eucgr.J00161, Eucgr.J00165, Eucgr.J00177, Eucgr.J00178, Eucgr.J00180, Eucgr.J00182, Eucgr.J00191, Eucgr.J00202, Eucgr.J00208, Eucgr.J00217, Eucgr.J00222, Eucgr.J00225, Eucgr.J00226, Eucgr.J00230, Eucgr.J00246, Eucgr.J00250, Eucgr.J00253, Eucgr.J00254, Eucgr.J00258, Eucgr.J00259, Eucgr.J00261, Eucgr.J00263,
Eucgr.J00264, Eucgr.J00268, Eucgr.J00269, Eucgr.J00271, Eucgr.J00272, Eucgr.J00275, Eucgr.J00279, Eucgr.J00282, Eucgr.J00290, Eucgr.J00292, Eucgr.J00297, Eucgr.J00303, Eucgr.J00304, Eucgr.J00308, Eucgr.J00316, Eucgr.J00319, Eucgr.J00320, Eucgr.J00325, Eucgr.J00326, Eucgr.J00327, Eucgr.J00328, Eucgr.J00332, Eucgr.J00335, Eucgr.J00340, Eucgr.J00342,
Eucgr.J00350, Eucgr.J00353, Eucgr.J00366, Eucgr.J00367, Eucgr.J00370, Eucgr.J00373, Eucgr.J00375, Eucgr.J00376, Eucgr.J00380, Eucgr.J00381, Eucgr.J00387, Eucgr.J00392, Eucgr.J00399, Eucgr.J00403, Eucgr.J00404, Eucgr.J00410, Eucgr.J00413, Eucgr.J00414, Eucgr.J00415, Eucgr.J00416, Eucgr.J00418, Eucgr.J00421, Eucgr.J00424, Eucgr.J00428, Eucgr.J00430,
Eucgr.J00441, Eucgr.J00456, Eucgr.J00457, Eucgr.J00467, Eucgr.J00479, Eucgr.J00480, Eucgr.J00485, Eucgr.J00494, Eucgr.J00497, Eucgr.J00499, Eucgr.J00515, Eucgr.J00518, Eucgr.J00520, Eucgr.J00528, Eucgr.J00529, Eucgr.J00530, Eucgr.J00531, Eucgr.J00533, Eucgr.J00535, Eucgr.J00539, Eucgr.J00540, Eucgr.J00541, Eucgr.J00542, Eucgr.J00550, Eucgr.J00553,
Eucgr.J00558, Eucgr.J00560, Eucgr.J00563, Eucgr.J00566, Eucgr.J00567, Eucgr.J00574, Eucgr.J00577, Eucgr.J00580, Eucgr.J00587, Eucgr.J00592, Eucgr.J00594, Eucgr.J00600, Eucgr.J00602, Eucgr.J00605, Eucgr.J00612, Eucgr.J00614, Eucgr.J00618, Eucgr.J00620, Eucgr.J00628, Eucgr.J00629, Eucgr.J00632, Eucgr.J00637, Eucgr.J00641, Eucgr.J00645, Eucgr.J00648,
Eucgr.J00650, Eucgr.J00657, Eucgr.J00662, Eucgr.J00663, Eucgr.J00675, Eucgr.J00679, Eucgr.J00682, Eucgr.J00683, Eucgr.J00686, Eucgr.J00691, Eucgr.J00701, Eucgr.J00702, Eucgr.J00703, Eucgr.J00710, Eucgr.J00728, Eucgr.J00732, Eucgr.J00735, Eucgr.J00737, Eucgr.J00738, Eucgr.J00743, Eucgr.J00750, Eucgr.J00754, Eucgr.J00759, Eucgr.J00760, Eucgr.J00762,
Eucgr.J00763, Eucgr.J00766, Eucgr.J00769, Eucgr.J00770, Eucgr.J00771, Eucgr.J00772, Eucgr.J00773, Eucgr.J00786, Eucgr.J00787, Eucgr.J00788, Eucgr.J00792, Eucgr.J00793, Eucgr.J00795, Eucgr.J00797, Eucgr.J00809, Eucgr.J00814, Eucgr.J00816, Eucgr.J00819, Eucgr.J00835, Eucgr.J00836, Eucgr.J00837, Eucgr.J00840, Eucgr.J00841, Eucgr.J00847, Eucgr.J00849,
Eucgr.J00852, Eucgr.J00853, Eucgr.J00854, Eucgr.J00855, Eucgr.J00863, Eucgr.J00865, Eucgr.J00867, Eucgr.J00871, Eucgr.J00872, Eucgr.J00874, Eucgr.J00888, Eucgr.J00889, Eucgr.J00893, Eucgr.J00894, Eucgr.J00896, Eucgr.J00899, Eucgr.J00900, Eucgr.J00902, Eucgr.J00912, Eucgr.J00913, Eucgr.J00915, Eucgr.J00922, Eucgr.J00924, Eucgr.J00928, Eucgr.J00930,
Eucgr.J00932, Eucgr.J00934, Eucgr.J00935, Eucgr.J00941, Eucgr.J00944, Eucgr.J00946, Eucgr.J00949, Eucgr.J00950, Eucgr.J00953, Eucgr.J00964, Eucgr.J00966, Eucgr.J00968, Eucgr.J00970, Eucgr.J00973, Eucgr.J00977, Eucgr.J00979, Eucgr.J00985, Eucgr.J00989, Eucgr.J01001, Eucgr.J01003, Eucgr.J01004, Eucgr.J01006, Eucgr.J01007, Eucgr.J01009, Eucgr.J01012
